Glycerol degradation via glycerol kinase pathway in Kribbella antibiotica

Class: Polyol metabolism. Proteins placed by automatic annotation (unreviewed entries).

Sub-pathway: sn-glycerol 3-phosphate from glycerol
Step 1 of 1: glycerol kinase (EC 2.7.1.30). Genes: glpK (E1263_18285, A0A4R4ZIV5), glpK (E1263_18310, A0A4R4ZP35)
  glycerol + ATP = sn-glycerol 3-phosphate + ADP + H(+) [RHEA:21644]
